D-gluconate degradation in Plectosphaerella cucumerina

Class: Carbohydrate acid metabolism. Proteins placed by automatic annotation (unreviewed entries).

Member: gluconokinase (EC 2.7.1.12). Genes: B0T11DRAFT_343541 (A0A8K0T623), B0T11DRAFT_271330 (A0A8K0TQ35)
  D-gluconate + ATP = 6-phospho-D-gluconate + ADP + H(+) [RHEA:19433]
